One subsystem of EMBL GEMs Hymenobacter mucosus DSM 28041, a genome-scale metabolic model of Hymenobacter mucosus DSM 28041: 14 reactions and 12 genes.
The model file names no subsystems; reactions are grouped by the subsystem or pathway that their identifiers have in BiGG, VMH, KEGG or MetaCyc, so a group may be only a fragment of its pathway.

- ATP + Alpha-D-Ribose 5-phosphate ⇌ AMP + H+ + 5-Phospho-alpha-D-ribose 1-diphosphate in the cytosol. Phosphoribosylpyrophosphate synthetase (EC 2.7.6.1), encoded by WP_045687378.1.
- ATP + 5-Phospho-alpha-D-ribose 1-diphosphate → Diphosphate + 1-(5-Phosphoribosyl)-ATP in the cytosol. ATP phosphoribosyltransferase (EC 2.4.2.17), encoded by WP_089331375.1.
- H2O + 1-(5-Phosphoribosyl)-ATP → H+ + Diphosphate + 1-(5-Phosphoribosyl)-AMP in the cytosol. Phosphoribosyl-ATP pyrophosphatase (EC 3.6.1.31), encoded by WP_089331370.1.
- H2O + 1-(5-Phosphoribosyl)-AMP → 1-(5-Phosphoribosyl)-5-[(5-phosphoribosylamino)methylideneamino]imidazole-4-carboxamide in the cytosol. Phosphoribosyl-AMP cyclohydrolase (EC 3.5.4.19), encoded by WP_089331370.1.
- 1-(5-Phosphoribosyl)-5-[(5-phosphoribosylamino)methylideneamino]imidazole-4-carboxamide ⇌ 5-[(5-phospho-1-deoxyribulos-1-ylamino)methylideneamino]-1-(5-phosphoribosyl)imidazole-4-carboxamide in the cytosol. 1-(5-phosphoribosyl)-5-[(5-phosphoribosylamino)methylideneamino)imidazole-4-carboxamide isomerase (EC 5.3.1.16), encoded by WP_045690004.1.
- L-Glutamine + 5-[(5-phospho-1-deoxyribulos-1-ylamino)methylideneamino]-1-(5-phosphoribosyl)imidazole-4-carboxamide → 5-Amino-1-(5-Phospho-D-ribosyl)imidazole-4-carboxamide + D-erythro-1-(Imidazol-4-yl)glycerol 3-phosphate + L-Glutamate + H+ in the cytosol. Imidazole-glycerol-3-phosphate synthase (EC 4.1.3.-), encoded by WP_089331371.1.
- D-erythro-1-(Imidazol-4-yl)glycerol 3-phosphate → H2O + 3-(Imidazol-4-yl)-2-oxopropyl phosphate in the cytosol. Imidazoleglycerol-phosphate dehydratase (EC 4.2.1.19), encoded by WP_089331372.1.
- L-Glutamate + 3-(Imidazol-4-yl)-2-oxopropyl phosphate → 2-Oxoglutarate + L-Histidinol phosphate in the cytosol. Histidinol-phosphate transaminase (EC 2.6.1.9), encoded by WP_089331373.1.
- H2O + L-Histidinol phosphate → L-Histidinol + Phosphate in the cytosol. Histidinol-phosphatase (EC 3.1.3.15), encoded by WP_089331372.1 or WP_089332203.1.
- H2O + L-Histidinol + 2 NAD+ → 3 H+ + L-Histidine + 2 NADH in the cytosol. Histidinol dehydrogenase (EC 1.1.1.23), encoded by WP_089331374.1.
- L-Histidine → Ammonium + Urocanate in the cytosol. Histidase r (EC 4.3.1.3), encoded by WP_089331582.1.
- H2O + Urocanate → 4-Imidazolone-5-propanoate in the cytosol. Urocanase (EC 4.2.1.49), no gene assigned.
- H2O + 4-Imidazolone-5-propanoate → H+ + N-Formimidoyl-L-glutamate in the cytosol. Imidazolonepropionase (EC 3.5.2.7), encoded by WP_089333170.1.
- H+ + H2O + N-Formimidoyl-L-glutamate → L-Glutamate + Formamide in the cytosol. Formimidoylglutamase (EC 3.5.3.8), encoded by WP_045688400.1.

Genes: WP_089331375.1, WP_045688400.1, WP_089331582.1, WP_089331374.1, WP_089331372.1, WP_089332203.1, WP_089331373.1, WP_089331371.1, WP_089333170.1, WP_089331370.1, WP_045690004.1, WP_045687378.1

Subsystem: Histidine metabolism